L-methionine biosynthesis via de novo pathway in Mumia flava

Class: Amino-acid biosynthesis. Proteins placed by automatic annotation (unreviewed entries).

Sub-pathway: L-homoserine from L-aspartate
Step 1 of 3: aspartate kinase (EC 2.7.2.4). Genes: CLV56_1643 (A0A2M9BHM6)
  L-aspartate + ATP = 4-phospho-L-aspartate + ADP [RHEA:23776]
Step 2 of 3: aspartate-semialdehyde dehydrogenase (EC 1.2.1.11). Genes: asd (CLV56_1642, A0A0B2BEH8)
  L-aspartate 4-semialdehyde + phosphate + NADP(+) = 4-phospho-L-aspartate + NADPH + H(+) [RHEA:24284]
Step 3 of 3: homoserine dehydrogenase (EC 1.1.1.3). Genes: CLV56_0673 (A0A0B2BNI6)
  L-homoserine + NAD(+) = L-aspartate 4-semialdehyde + NADH + H(+) [RHEA:15757]
  L-homoserine + NADP(+) = L-aspartate 4-semialdehyde + NADPH + H(+) [RHEA:15761]

Sub-pathway: L-methionine from L-homocysteine (MetH route)
Step 1 of 1: methionine synthase (EC 2.1.1.13). Genes: CLV56_2997 (A0A0B2B8G1)
  (6S)-5-methyl-5,6,7,8-tetrahydrofolate + L-homocysteine = (6S)-5,6,7,8-tetrahydrofolate + L-methionine [RHEA:11172]
